Citrate cycle (TCA cycle) - Phocoena sinus (vaquita)
KEGG pathway psiu00020
Organism: Phocoena sinus (vaquita) (Eukaryotes > Animals > Mammals > Artiodactyla)
Derived from the reference map by orthology, which does not show that the pathway is active here.
Class: Metabolism > Carbohydrate metabolism

[Citrate cycle (TCA cycle, Krebs cycle) (module M00009, complete in this genome)]
1) Acetyl-CoA + Oxaloacetate <=> Citrate. Citrate + CoA <=> Acetyl-CoA + H2O + Oxaloacetate (R00351, EC 2.3.3.1). Catalysed by citrate synthase: CS (116760474).
2) Citrate <=> Isocitrate. Citrate <=> cis-Aconitate + H2O (R01325, EC 4.2.1.3). Catalysed by aconitate hydratase: ACO1 (116755361), ACO2 (116760377). Then: Isocitrate <=> cis-Aconitate + H2O (R01900, EC 4.2.1.3). Catalysed by aconitate hydratase: ACO1, ACO2. Alternatively: Citrate <=> Isocitrate (R01324, EC 4.2.1.3). Catalysed by aconitate hydratase: ACO1, ACO2.
3) Isocitrate => 2-Oxoglutarate. Isocitrate + NADP+ <=> Oxalosuccinate + NADPH + H+ (R01899, EC 1.1.1.42). Catalysed by isocitrate dehydrogenase: IDH2 (116748734), IDH1 (116756821). Then: Oxalosuccinate <=> 2-Oxoglutarate + CO2 (R00268, EC 1.1.1.42). Catalysed by isocitrate dehydrogenase: IDH2, IDH1. Alternatively: Isocitrate + NADP+ <=> 2-Oxoglutarate + CO2 + NADPH + H+ (R00267, EC 1.1.1.42). Catalysed by isocitrate dehydrogenase: IDH2, IDH1. Alternatively: Isocitrate + NAD+ <=> 2-Oxoglutarate + CO2 + NADH + H+ (R00709, EC 1.1.1.41). Catalysed by isocitrate dehydrogenase (NAD+): IDH3B (116740115), IDH3G (116747516), IDH3A (116749282), 116757648.
4) 2-Oxoglutarate + Enzyme N6-(lipoyl)lysine => [Dihydrolipoyllysine-residue succinyltransferase] S-succinyldihydrolipoyllysine. 2-Oxoglutarate + Thiamin diphosphate <=> 3-Carboxy-1-hydroxypropyl-ThPP + CO2 (R00621, EC 1.2.4.2). Catalysed by 2-oxoglutarate dehydrogenase E1 component: OGDHL (116741542), OGDH (116759769). Then: 3-Carboxy-1-hydroxypropyl-ThPP + Enzyme N6-(lipoyl)lysine <=> [Dihydrolipoyllysine-residue succinyltransferase] S-succinyldihydrolipoyllysine + Thiamin diphosphate (R03316, EC 1.2.4.2). Catalysed by 2-oxoglutarate dehydrogenase E1 component: OGDHL, OGDH. Alternatively: 2-Oxoglutarate + Enzyme N6-(lipoyl)lysine <=> [Dihydrolipoyllysine-residue succinyltransferase] S-succinyldihydrolipoyllysine + CO2 (R01700, EC 1.2.4.2). Catalysed by 2-oxoglutarate dehydrogenase E1 component: OGDHL, OGDH.
5) [Dihydrolipoyllysine-residue succinyltransferase] S-succinyldihydrolipoyllysine <=> Succinyl-CoA + Enzyme N6-(dihydrolipoyl)lysine. Succinyl-CoA + Enzyme N6-(dihydrolipoyl)lysine <=> CoA + [Dihydrolipoyllysine-residue succinyltransferase] S-succinyldihydrolipoyllysine (R02570, EC 2.3.1.61). Catalysed by 2-oxoglutarate dehydrogenase E2 component (dihydrolipoamide succinyltransferase): DLST (116748963).
6) Enzyme N6-(dihydrolipoyl)lysine <=> Enzyme N6-(lipoyl)lysine. Enzyme N6-(dihydrolipoyl)lysine + NAD+ <=> Enzyme N6-(lipoyl)lysine + NADH + H+ (R07618, EC 1.8.1.4). Catalysed by dihydrolipoyl dehydrogenase: 116756816, 116758249, DLD (116759602).
7) Succinyl-CoA <=> Succinate. GTP + Succinate + CoA <=> GDP + Orthophosphate + Succinyl-CoA (R00432, EC 6.2.1.4). Catalysed by succinyl-CoA synthetase alpha subunit: SUCLG1 (116764674); succinyl-CoA synthetase beta subunit: SUCLA2 (116743223), SUCLG2 (116762347). Alternatively: ITP + Succinate + CoA <=> IDP + Orthophosphate + Succinyl-CoA (R00727, EC 6.2.1.4). Catalysed by succinyl-CoA synthetase alpha subunit: SUCLG1; succinyl-CoA synthetase beta subunit: SUCLA2, SUCLG2.
8) Succinate <=> Fumarate. Quinone + Succinate <=> Hydroquinone + Fumarate (R02164, EC 1.3.5.1). Catalysed by succinate dehydrogenase (ubiquinone) flavoprotein subunit: SDHA (116750932); succinate dehydrogenase (ubiquinone) iron-sulfur subunit: SDHB (116755250); succinate dehydrogenase (ubiquinone) cytochrome b560 subunit: SDHC (116754935); succinate dehydrogenase (ubiquinone) membrane anchor subunit: SDHD (116757507).
9) Fumarate <=> (S)-Malate. (S)-Malate <=> Fumarate + H2O (R01082, EC 4.2.1.2). Catalysed by fumarate hydratase, class II: FH (116738941).
10) (S)-Malate <=> Oxaloacetate. (S)-Malate + NAD+ <=> Oxaloacetate + NADH + H+ (R00342, EC 1.1.1.37). Catalysed by malate dehydrogenase: MDH1 (116764432); malate dehydrogenase: MDH2 (116740764).

[Pyruvate oxidation, pyruvate => acetyl-CoA (module M00307, complete in this genome)]
1) Pyruvate + Thiamin diphosphate => 2-(alpha-Hydroxyethyl)thiamine diphosphate. Pyruvate + Thiamin diphosphate <=> 2-(alpha-Hydroxyethyl)thiamine diphosphate + CO2 (R00014, EC 1.2.4.1). Catalysed by pyruvate dehydrogenase E1 component subunit alpha: PDHA1 (116747360), PDHA2 (116754568); pyruvate dehydrogenase E1 component subunit beta: PDHB (116761587).
2) 2-(alpha-Hydroxyethyl)thiamine diphosphate + Enzyme N6-(lipoyl)lysine <=> [Dihydrolipoyllysine-residue acetyltransferase] S-acetyldihydrolipoyllysine + Thiamin diphosphate (R03270, EC 1.2.4.1). Catalysed by pyruvate dehydrogenase E1 component subunit alpha: PDHA1, PDHA2; pyruvate dehydrogenase E1 component subunit beta: PDHB.
3) [Dihydrolipoyllysine-residue acetyltransferase] S-acetyldihydrolipoyllysine <=> Acetyl-CoA + Enzyme N6-(dihydrolipoyl)lysine. Acetyl-CoA + Enzyme N6-(dihydrolipoyl)lysine <=> CoA + [Dihydrolipoyllysine-residue acetyltransferase] S-acetyldihydrolipoyllysine (R02569, EC 2.3.1.12). Catalysed by pyruvate dehydrogenase E2 component (dihydrolipoyllysine-residue acetyltransferase): DLAT (116757504).
Alternative to steps 1-3: Pyruvate => Acetyl-CoA. Pyruvate + CoA + NAD+ <=> Acetyl-CoA + CO2 + NADH + H+ (R00209, EC 1.2.1.104). Catalysed by pyruvate dehydrogenase E1 component subunit alpha: PDHA1, PDHA2; pyruvate dehydrogenase E1 component subunit beta: PDHB; dihydrolipoyl dehydrogenase: 116756816, 116758249, DLD; pyruvate dehydrogenase E2 component (dihydrolipoyllysine-residue acetyltransferase): DLAT.
4) Enzyme N6-(dihydrolipoyl)lysine <=> Enzyme N6-(lipoyl)lysine. Reaction R07618 (116756816, 116758249, DLD), as in step 6 of module M00009.

[Further reactions]
Acetyl-CoA + Oxaloacetate <=> Citrate. ATP + Citrate + CoA <=> ADP + Orthophosphate + Acetyl-CoA + Oxaloacetate (R00352, EC 2.3.3.8). Catalysed by ATP citrate (pro-S)-lyase: ACLY (116745727).
Oxaloacetate => Phosphoenolpyruvate. GTP + Oxaloacetate <=> GDP + Phosphoenolpyruvate + CO2 (R00431, EC 4.1.1.32). Catalysed by phosphoenolpyruvate carboxykinase (GTP): PCK1 (116740888), PCK2 (116749461).
Oxaloacetate => Phosphoenolpyruvate. ITP + Oxaloacetate <=> IDP + Phosphoenolpyruvate + CO2 (R00726, EC 4.1.1.32). Catalysed by phosphoenolpyruvate carboxykinase (GTP): PCK1, PCK2.
Pyruvate => Oxaloacetate. ATP + Pyruvate + HCO3- <=> ADP + Orthophosphate + Oxaloacetate (R00344, EC 6.4.1.1). Catalysed by pyruvate carboxylase: PC (116758603).

[Modules complete in this genome]
Citrate cycle, first carbon oxidation, oxaloacetate => 2-oxoglutarate (M00010)
Citrate cycle, second carbon oxidation, 2-oxoglutarate => oxaloacetate (M00011)
Gluconeogenesis, oxaloacetate => fructose-6P (M00003)
Citrate cycle (TCA cycle, Krebs cycle) (M00009)
Pyruvate oxidation, pyruvate => acetyl-CoA (M00307)
